Organism: Novosphingobium chloroacetimidivorans. Proteins placed by automatic annotation (unreviewed entries).

Other members. Genes: HNO88_002659 (A0A7W7KAP6)

Pathway: UDP-alpha-D-xylose biosynthesis (nucleotide-sugar biosynthesis) in Novosphingobium chloroacetimidivorans.
